Histidine biosynthesis in Thermoanaerobacter italicus Ab9

Genome GCF_000025645.1 (Clostridia); 10 of 11 orthologous groups present.

- PrsA, Phosphoribosylpyrophosphate synthetase (COG0462; EC 2.7.6.1): THIT_RS11195 (WP_012996139.1, 316 aa)
  D-ribose 5-phosphate + ATP = 5-phospho-alpha-D-ribose 1-diphosphate + AMP + H(+)
- HisG, ATP phosphoribosyltransferase (COG0040; EC 2.4.2.17): THIT_RS09085 (WP_012995777.1, 215 aa)
  1-(5-phospho-beta-D-ribosyl)-ATP + diphosphate = 5-phospho-alpha-D-ribose 1-diphosphate + ATP
- HisI2, Phosphoribosyl-ATP pyrophosphohydrolase (COG0140; EC 3.6.1.31): THIT_RS09050 (WP_004400582.1, 219 aa)
  1-(5-phospho-beta-D-ribosyl)-ATP + H2O = 1-(5-phospho-beta-D-ribosyl)-5'-AMP + diphosphate + H(+)
- HisI1, Phosphoribosyl-AMP cyclohydrolase (COG0139; EC 3.5.4.19): THIT_RS09050 (WP_004400582.1, 219 aa)
  1-(5-phospho-beta-D-ribosyl)-5'-AMP + H2O = 1-(5-phospho-beta-D-ribosyl)-5-[(5-phospho-beta-D-ribosylamino)methylideneamino]imidazole-4-carboxamide
- HisA, Phosphoribosylformimino-5-aminoimidazole carboxamide ribonucleotide (ProFAR) isomerase (COG0106; EC 5.3.1.16): THIT_RS09060 (WP_012995772.1, 235 aa)
  1-(5-phospho-beta-D-ribosyl)-5-[(5-phospho-beta-D-ribosylamino)methylideneamino]imidazole-4-carboxamide = 5-[(5-phospho-1-deoxy-D-ribulos-1-ylimino)methylamino]-1-(5-phospho-beta-D-ribosyl)imidazole-4-carboxamide
- HisF, Imidazole glycerol-phosphate, synthase subunit (COG0107; EC 4.3.2.10): THIT_RS09055 (WP_003866545.1, 253 aa)
  5-[(5-phospho-1-deoxy-D-ribulos-1-ylimino)methylamino]-1-(5-phospho-beta-D-ribosyl)imidazole-4-carboxamide + L-glutamine = D-erythro-1-(imidazol-4-yl)glycerol 3-phosphate + 5-amino-1-(5-phospho-beta-D-ribosyl)imidazole-4-carboxamide + L-glutamate + H(+)
- HisH, Imidazole glycerol-phosphate synthase, glutamine amidotransferase subunit (COG0118; EC 4.3.2.10): THIT_RS09065 (WP_012995773.1, 203 aa)
  5-[(5-phospho-1-deoxy-D-ribulos-1-ylimino)methylamino]-1-(5-phospho-beta-D-ribosyl)imidazole-4-carboxamide + L-glutamine = D-erythro-1-(imidazol-4-yl)glycerol 3-phosphate + 5-amino-1-(5-phospho-beta-D-ribosyl)imidazole-4-carboxamide + L-glutamate + H(+)
- HisB2, Imidazole glycerol-phosphate dehydratase (COG0131; EC 4.2.1.19): THIT_RS09070 (WP_012995774.1, 194 aa)
  D-erythro-1-(imidazol-4-yl)glycerol 3-phosphate = 3-(imidazol-4-yl)-2-oxopropyl phosphate + H2O
- HIS2, Histidinol phosphatase, PHP family (COG1387; EC 3.1.3.15): THIT_RS08245 (WP_012995625.1, 243 aa), THIT_RS08790 (WP_012995727.1, 245 aa), THIT_RS10920 (WP_012996084.1, 573 aa), THIT_RS11315 (WP_012996162.1, 272 aa)
  L-histidinol phosphate + H2O = L-histidinol + phosphate
- HisD, Histidinol dehydrogenase (COG0141; EC 1.1.1.23): THIT_RS09080 (WP_012995776.1, 427 aa)
  L-histidinol + 2 NAD(+) + H2O = L-histidine + 2 NADH + 3 H(+)
Not found in this genome: HisB1/GmhB (COG0241)
